UMP biosynthesis via salvage pathway in Halobacteroides halobius DSM 5150

Class: Pyrimidine metabolism. Proteins placed by automatic annotation (unreviewed entries).

Sub-pathway: UMP from uracil
Step 1 of 1: uracil phosphoribosyltransferase (EC 2.4.2.9). Genes: upp (Halha_2470, L0KDA7)
  UMP + diphosphate = 5-phospho-alpha-D-ribose 1-diphosphate + uracil [RHEA:13017]

Sub-pathway: UMP from uridine
Step 1 of 1: uridine/cytidine kinase (EC 2.7.1.48). Genes: udk (Halha_2057, L0KAB8)
  uridine + ATP = UMP + ADP + H(+) [RHEA:16825]
  cytidine + ATP = CMP + ADP + H(+) [RHEA:24674]
